Biosynthesis of unsaturated fatty acids - Nostoc flagelliforme
KEGG pathway nfl01040
Organism: Nostoc flagelliforme (Prokaryotes > Bacteria > Cyanobacteriota > Nostoc)
Projected from a reference pathway through KEGG orthologs, so not all of it need apply to this organism.
Class: Metabolism > Lipid metabolism

Reactions
* Stearoyl-CoA => Oleoyl-CoA. Stearoyl-CoA + 2 Ferrocytochrome b5 + Oxygen + 2 H+ <=> Oleoyl-CoA + 2 Ferricytochrome b5 + 2 H2O (R02222, EC 1.14.19.1). Catalysed by stearoyl-CoA desaturase (Delta-9 desaturase): COO91_03366, COO91_10321, COO91_11263.
* Palmitoyl-CoA => Palmitoleoyl-CoA. Palmitoyl-CoA + 2 Ferrocytochrome b5 + Oxygen + 2 H+ <=> Palmitoleoyl-CoA + 2 Ferricytochrome b5 + 2 H2O (R12173, EC 1.14.19.1). Catalysed by stearoyl-CoA desaturase (Delta-9 desaturase): COO91_03366, COO91_10321, COO91_11263.
